XMP biosynthesis via salvage pathway in Mesorhizobium australicum

Class: Purine metabolism. Proteins placed by automatic annotation (unreviewed entries).

Sub-pathway: XMP from xanthine
Step 1 of 1: xanthine phosphoribosyltransferase (EC 2.4.2.22); hypoxanthine phosphoribosyltransferase (EC 2.4.2.8). Genes: gpt (SAMN02982922_3949, A0A1X7PGC9)
  XMP + diphosphate = xanthine + 5-phospho-alpha-D-ribose 1-diphosphate [RHEA:10800]
  IMP + diphosphate = hypoxanthine + 5-phospho-alpha-D-ribose 1-diphosphate [RHEA:17973]
  GMP + diphosphate = guanine + 5-phospho-alpha-D-ribose 1-diphosphate [RHEA:25424]
